DUMP biosynthesis in Rhodinocichla rosea

Class: Pyrimidine metabolism. Proteins placed by automatic annotation (unreviewed entries).

Sub-pathway: dUMP from dCTP (dUTP route)
Step 2 of 2: dUTP diphosphatase (EC 3.6.1.23). Genes: Dut (RHOROS_R04780, A0A7K8RND1)
  dUTP + H2O = dUMP + diphosphate + H(+) [RHEA:10248]

Not placed at a step:
Other members. Genes: Ervk9_2 (RHOROS_R04470, A0A7K8SEC1)
